A KEGG organism pathway
Organism: Candidatus Vesicomyidisocius calyptogenae (Prokaryotes > Bacteria > other Gammaproteobacteria > Vesicomyidisocius)
Projected from a reference pathway through KEGG orthologs, so not all of it need apply to this organism.

Reactions
Enzyme N6-(dihydrolipoyl)lysine => Enzyme N6-(lipoyl)lysine. Enzyme N6-(dihydrolipoyl)lysine + NAD+ <=> Enzyme N6-(lipoyl)lysine + NADH + H+ (R07618, EC 1.8.1.4). Catalysed by dihydrolipoyl dehydrogenase: lpdA (COSY_0864).
D-Lysine <=> 6-Amino-2-oxohexanoate. D-Lysine + 2-Oxo acid <=> 6-Amino-2-oxohexanoate + D-Amino acid (R02851, EC 2.6.1.21). Catalysed by D-alanine transaminase: COSY_0432.

Name of this pathway: Lysine degradation - Candidatus Vesicomyidisocius calyptogenae
KEGG pathway vok00310
Class: Metabolism > Amino acid metabolism
